# Glyoxylate and dicarboxylate metabolism - Shewanella sedimentimangrovi
KEGG pathway ssem00630
Organism: Shewanella sedimentimangrovi (Prokaryotes > Bacteria > other Gammaproteobacteria > Shewanella)
Derived from the reference map by orthology, which does not show that the pathway is active here.
Class: Metabolism > Carbohydrate metabolism

Glyoxylate cycle (module M00012, complete in this genome)
1) Acetyl-CoA + Oxaloacetate <=> Citrate. Citrate + CoA <=> Acetyl-CoA + H2O + Oxaloacetate (R00351, EC 2.3.3.1, 2.3.3.5). Catalysed by citrate synthase: JYB85_07155; 2-methylcitrate synthase: prpC (JYB85_17235).
2) Citrate <=> cis-Aconitate. Citrate <=> cis-Aconitate + H2O (R01325, EC 4.2.1.3). Catalysed by aconitate hydratase 2 / 2-methylisocitrate dehydratase: acnB (JYB85_16820).
3) cis-Aconitate <=> Isocitrate. Isocitrate <=> cis-Aconitate + H2O (R01900, EC 4.2.1.3). Catalysed by aconitate hydratase 2 / 2-methylisocitrate dehydratase: acnB.
4) Isocitrate => Glyoxylate. Isocitrate <=> Succinate + Glyoxylate (R00479, EC 4.1.3.1). Catalysed by isocitrate/methylisocitrate lyase: aceA (JYB85_12550).
5) Acetyl-CoA + Glyoxylate <=> (S)-Malate. (S)-Malate + CoA <=> Acetyl-CoA + H2O + Glyoxylate (R00472, EC 2.3.3.9). Catalysed by malate synthase: JYB85_12555.
6) (S)-Malate <=> Oxaloacetate. (S)-Malate + NAD+ <=> Oxaloacetate + NADH + H+ (R00342, EC 1.1.1.37). Catalysed by malate dehydrogenase: mdh (JYB85_15025).

Further reactions
  Acetyl-CoA => Acetoacetyl-CoA. 2 Acetyl-CoA <=> CoA + Acetoacetyl-CoA (R00238, EC 2.3.1.9). Catalysed by acetyl-CoA C-acetyltransferase: JYB85_05945.
  Acetoacetyl-CoA => (R)-3-Hydroxybutanoyl-CoA. (R)-3-Hydroxybutanoyl-CoA + NADP+ <=> Acetoacetyl-CoA + NADPH + H+ (R01977, EC 1.1.1.36). Catalysed by acetoacetyl-CoA reductase: phbB (JYB85_02965).
  2-Phosphoglycolate => Glycolate. 2-Phosphoglycolate + H2O <=> Glycolate + Orthophosphate (R01334, EC 3.1.3.18). Catalysed by phosphoglycolate phosphatase: JYB85_07810, JYB85_17505.
  Glyoxylate + L-Glutamate => 2-Oxoglutarate + Glycine. Glycine + 2-Oxoglutarate <=> Glyoxylate + L-Glutamate (R00372, EC 2.6.1.44). Catalysed by alanine-glyoxylate transaminase / serine-glyoxylate transaminase / serine-pyruvate transaminase: JYB85_17125.
  Glyoxylate => Glycine. L-Alanine + Glyoxylate <=> Pyruvate + Glycine (R00369, EC 2.6.1.44). Catalysed by alanine-glyoxylate transaminase / serine-glyoxylate transaminase / serine-pyruvate transaminase: JYB85_17125.
  Glycine => L-Serine. 5,10-Methylenetetrahydrofolate + Glycine + H2O <=> Tetrahydrofolate + L-Serine (R00945, EC 2.1.2.1). Catalysed by glycine hydroxymethyltransferase: JYB85_04835.
  L-Serine + Glyoxylate <=> Hydroxypyruvate + Glycine (R00588, EC 2.6.1.45). Catalysed by alanine-glyoxylate transaminase / serine-glyoxylate transaminase / serine-pyruvate transaminase: JYB85_17125.
  Hydroxypyruvate => D-Glycerate. D-Glycerate + NAD+ <=> Hydroxypyruvate + NADH + H+ (R01388, EC 1.1.1.29). Catalysed by glycerate dehydrogenase: JYB85_03460.
  Glycine => Ammonia. Glycine + Tetrahydrofolate + NAD+ <=> 5,10-Methylenetetrahydrofolate + Ammonia + CO2 + NADH + H+ (R01221, EC 1.4.1.27). Catalysed by glycine cleavage system P protein (glycine dehydrogenase): gcvP (JYB85_03675); dihydrolipoyl dehydrogenase: lpdA (JYB85_16845); glycine cleavage system T protein (aminomethyltransferase): gcvT (JYB85_03665); glycine cleavage system H protein: gcvH (JYB85_03670).
  Glycolate <=> Glyoxylate. Glycolate + NAD+ <=> Glyoxylate + NADH + H+ (R00717, EC 1.1.1.29). Catalysed by glycerate dehydrogenase: JYB85_03460.
  L-Glutamate => L-Glutamine. ATP + L-Glutamate + Ammonia <=> ADP + Orthophosphate + L-Glutamine (R00253, EC 6.3.1.2). Catalysed by glutamine synthetase: JYB85_03585, glnA (JYB85_17755).
  D-Glycerate <=> 2-Hydroxy-3-oxopropanoate. D-Glycerate + NAD+ <=> 2-Hydroxy-3-oxopropanoate + NADH + H+ (R01745, EC 1.1.1.60). Catalysed by 2-hydroxy-3-oxopropionate reductase: JYB85_07870.
  D-Glycerate <=> 2-Hydroxy-3-oxopropanoate. D-Glycerate + NADP+ <=> 2-Hydroxy-3-oxopropanoate + NADPH + H+ (R01747, EC 1.1.1.60). Catalysed by 2-hydroxy-3-oxopropionate reductase: JYB85_07870.
  D-Glycerate => 2-Phospho-D-glycerate. D-Glycerate + ATP <=> 2-Phospho-D-glycerate + ADP (R08572, EC 2.7.1.165). Catalysed by glycerate 2-kinase: JYB85_06430.
  Acetate => Acetyl-CoA. ATP + Acetate + CoA <=> AMP + Diphosphate + Acetyl-CoA (R00235, EC 6.2.1.1). Catalysed by acetyl-CoA synthetase: acs (JYB85_10305).
  4-Hydroxy-2-oxoglutarate <=> Pyruvate + Glyoxylate (R00470, EC 4.1.3.42). Catalysed by 2-dehydro-3-deoxyphosphogluconate aldolase / (4S)-4-hydroxy-2-oxoglutarate aldolase: JYB85_08790.
  N-Formylderivatives => Formate. 10-Formyltetrahydrofolate + H2O <=> Formate + Tetrahydrofolate (R00944, EC 3.5.1.10). Catalysed by formyltetrahydrofolate deformylase: purU (JYB85_05570).

Compounds on the reference map, across all species
Oxygen; CO2; Ammonia; Pyruvate; Acetyl-CoA; L-Glutamate; 2-Oxoglutarate; Hydrogen peroxide; Acetate; Oxaloacetate; Glycine; Succinate; Glyoxylate; Formate; L-Glutamine; L-Serine; Succinyl-CoA; Propanoyl-CoA; Glycerone phosphate; Butanoyl-CoA; (S)-Malate; Citrate; Glycolate; Hydroxypyruvate; 3-Phospho-D-glycerate; Oxalate; D-Glycerate; Glycolaldehyde; Isocitrate; Oxalyl-CoA; Acetoacetyl-CoA; cis-Aconitate; meso-Tartaric acid; 2-Phospho-D-glycerate; (S)-Methylmalonyl-CoA; Formyl-CoA; Crotonoyl-CoA; Pentanoyl-CoA; (R,R)-Tartaric acid; Dihydroxyfumarate; 2-Phosphoglycolate; 4-Hydroxy-2-oxoglutarate; 2-Hydroxy-3-oxopropanoate; D-Ribulose 1,5-bisphosphate; (R)-Methylmalonyl-CoA; Ethylene glycol; Mesaconate; 3-Ethylmalate; 3-Oxalomalate; 3-Propylmalate; Formyl phosphate; 2-Hydroxy-3-oxoadipate; 2-Hydroxy-3-oxosuccinate; trans-2,3-Epoxysuccinate; (R)-3-Hydroxybutanoyl-CoA; L-threo-3-Methylaspartate; L-Malyl-CoA; L-erythro-3-Methylmalyl-CoA; 2-Methylfumaryl-CoA; N-Formylderivatives; (2S)-Ethylmalonyl-CoA; (2S)-Methylsuccinyl-CoA; (2R)-Ethylmalonyl-CoA; D-Ribulose 1-phosphate

Modules complete in this genome
  Glyoxylate cycle (M00012)
  Glycine cleavage system (M00621)

Related pathways
  Glycolysis / Gluconeogenesis; Citrate cycle (TCA cycle); Pentose phosphate pathway; Ascorbate and aldarate metabolism; Fatty acid degradation; Purine metabolism; Alanine, aspartate and glutamate metabolism; Glycine, serine and threonine metabolism; Pyruvate metabolism; Carbon fixation by Calvin cycle; Vitamin B6 metabolism; Nitrogen metabolism
